MapMan bin: Lipid metabolism > lipid trafficking > peroxisomal fatty acid transporter (PXA1)
Species: Hordeum vulgare
Database: MapMan bin assignment (PLAZA 5.0)
Identifier: 5.8.4
Parent bin: Lipid metabolism > lipid trafficking

Genes assigned to this bin (2):
- Horvu_MOREX_1H01G023000
- Horvu_MOREX_3H01G692000
